Migut.A00576 targets
Mimulus guttatus, PlantRegMap

Method: promoter scan with the factor's binding motif, no further support

Genes with the motif in their promoter (980):
Migut.A00015, Migut.A00070, Migut.A00077, Migut.A00078, Migut.A00090, Migut.A00115, Migut.A00202, Migut.A00207, Migut.A00220, Migut.A00230, Migut.A00290, Migut.A00315, Migut.A00348, Migut.A00392, Migut.A00398, Migut.A00463, Migut.A00475, Migut.A00546, Migut.A00591, Migut.A00601, Migut.A00608, Migut.A00618, Migut.A00694, Migut.A00716, Migut.A00769,
Migut.A00795, Migut.A00817, Migut.A00826, Migut.A00836, Migut.A00848, Migut.A00864, Migut.A00874, Migut.A00920, Migut.A00951, Migut.A00970, Migut.A00985, Migut.A01020, Migut.A01022, Migut.A01088, Migut.A01091, Migut.A01111, Migut.A01117, Migut.A01176, Migut.B00013, Migut.B00014, Migut.B00081, Migut.B00187, Migut.B00204, Migut.B00234, Migut.B00308,
Migut.B00322, Migut.B00354, Migut.B00452, Migut.B00535, Migut.B00543, Migut.B00547, Migut.B00548, Migut.B00597, Migut.B00613, Migut.B00624, Migut.B00635, Migut.B00694, Migut.B00713, Migut.B00726, Migut.B00743, Migut.B00744, Migut.B00760, Migut.B00778, Migut.B00792, Migut.B00819, Migut.B00841, Migut.B00844, Migut.B00891, Migut.B00893, Migut.B00929,
Migut.B00984, Migut.B00986, Migut.B01088, Migut.B01140, Migut.B01147, Migut.B01164, Migut.B01181, Migut.B01275, Migut.B01292, Migut.B01293, Migut.B01295, Migut.B01324, Migut.B01347, Migut.B01364, Migut.B01386, Migut.B01438, Migut.B01476, Migut.B01493, Migut.B01501, Migut.B01517, Migut.B01518, Migut.B01526, Migut.B01529, Migut.B01556, Migut.B01576,
Migut.B01590, Migut.B01643, Migut.B01644, Migut.B01669, Migut.B01685, Migut.B01708, Migut.B01721, Migut.B01749, Migut.B01757, Migut.B01780, Migut.B01824, Migut.B01843, Migut.B01848, Migut.B01849, Migut.B01855, Migut.C00144, Migut.C00146, Migut.C00211, Migut.C00212, Migut.C00262, Migut.C00344, Migut.C00347, Migut.C00374, Migut.C00379, Migut.C00400,
Migut.C00469, Migut.C00513, Migut.C00521, Migut.C00529, Migut.C00535, Migut.C00540, Migut.C00585, Migut.C00591, Migut.C00605, Migut.C00637, Migut.C00651, Migut.C00667, Migut.C00681, Migut.C00739, Migut.C00741, Migut.C00808, Migut.C00837, Migut.C00864, Migut.C00865, Migut.C00913, Migut.C00928, Migut.C00956, Migut.C00971, Migut.C00997, Migut.C01112,
Migut.C01130, Migut.C01271, Migut.C01280, Migut.C01281, Migut.C01326, Migut.C01331, Migut.D00084, Migut.D00147, Migut.D00180, Migut.D00251, Migut.D00286, Migut.D00416, Migut.D00424, Migut.D00449, Migut.D00454, Migut.D00474, Migut.D00509, Migut.D00510, Migut.D00533, Migut.D00567, Migut.D00668, Migut.D00705, Migut.D00712, Migut.D00763, Migut.D00780,
Migut.D00781, Migut.D00783, Migut.D00784, Migut.D00792, Migut.D00833, Migut.D00872, Migut.D00885, Migut.D00964, Migut.D01078, Migut.D01102, Migut.D01116, Migut.D01130, Migut.D01152, Migut.D01159, Migut.D01194, Migut.D01199, Migut.D01488, Migut.D01526, Migut.D01598, Migut.D01695, Migut.D01703, Migut.D01767, Migut.D01787, Migut.D01791, Migut.D01824,
Migut.D01834, Migut.D01906, Migut.D01935, Migut.D02009, Migut.D02040, Migut.D02048, Migut.D02072, Migut.D02088, Migut.D02117, Migut.D02169, Migut.D02196, Migut.D02209, Migut.D02218, Migut.D02429, Migut.D02477, Migut.D02535, Migut.D02543, Migut.E00067, Migut.E00120, Migut.E00129, Migut.E00191, Migut.E00192, Migut.E00222, Migut.E00233, Migut.E00298,
Migut.E00325, Migut.E00328, Migut.E00332, Migut.E00360, Migut.E00365, Migut.E00419, Migut.E00467, Migut.E00469, Migut.E00475, Migut.E00507, Migut.E00531, Migut.E00538, Migut.E00543, Migut.E00558, Migut.E00570, Migut.E00592, Migut.E00597, Migut.E00614, Migut.E00644, Migut.E00652, Migut.E00657, Migut.E00663, Migut.E00675, Migut.E00681, Migut.E00693,
Migut.E00703, Migut.E00708, Migut.E00757, Migut.E00847, Migut.E00862, Migut.E00917, Migut.E00992, Migut.E01097, Migut.E01159, Migut.E01183, Migut.E01216, Migut.E01233, Migut.E01282, Migut.E01285, Migut.E01289, Migut.E01326, Migut.E01327, Migut.E01331, Migut.E01341, Migut.E01351, Migut.E01434, Migut.E01462, Migut.E01463, Migut.E01490, Migut.E01491,
Migut.E01499, Migut.E01517, Migut.E01539, Migut.E01580, Migut.E01600, Migut.E01719, Migut.E01772, Migut.E01773, Migut.F00032, Migut.F00053, Migut.F00094, Migut.F00113, Migut.F00143, Migut.F00168, Migut.F00211, Migut.F00239, Migut.F00246, Migut.F00298, Migut.F00386, Migut.F00397, Migut.F00420, Migut.F00424, Migut.F00455, Migut.F00456, Migut.F00461,
Migut.F00482, Migut.F00495, Migut.F00498, Migut.F00520, Migut.F00540, Migut.F00552, Migut.F00553, Migut.F00560, Migut.F00673, Migut.F00703, Migut.F00767, Migut.F00774, Migut.F00809, Migut.F00832, Migut.F00845, Migut.F00908, Migut.F00909, Migut.F00935, Migut.F00957, Migut.F00984, Migut.F01012, Migut.F01024, Migut.F01033, Migut.F01082, Migut.F01105,
Migut.F01112, Migut.F01152, Migut.F01153, Migut.F01190, Migut.F01323, Migut.F01368, Migut.F01375, Migut.F01419, Migut.F01442, Migut.F01538, Migut.F01552, Migut.F01554, Migut.F01580, Migut.F01608, Migut.F01632, Migut.F01637, Migut.F01642, Migut.F01656, Migut.F01661, Migut.F01703, Migut.F01712, Migut.F01731, Migut.F01766, Migut.F01771, Migut.F01774,
Migut.F01785, Migut.F01796, Migut.F01806, Migut.F01807, Migut.F01869, Migut.F01893, Migut.F01905, Migut.F02014, Migut.F02028, Migut.F02051, Migut.F02091, Migut.F02093, Migut.F02109, Migut.F02126, Migut.G00017, Migut.G00052, Migut.G00094, Migut.G00110, Migut.G00112, Migut.G00115, Migut.G00133, Migut.G00151, Migut.G00152, Migut.G00153, Migut.G00161,
Migut.G00163, Migut.G00241, Migut.G00247, Migut.G00249, Migut.G00254, Migut.G00263, Migut.G00268, Migut.G00288, Migut.G00291, Migut.G00312, Migut.G00334, Migut.G00351, Migut.G00401, Migut.G00406, Migut.G00458, Migut.G00481, Migut.G00489, Migut.G00518, Migut.G00543, Migut.G00586, Migut.G00588, Migut.G00665, Migut.G00668, Migut.G00737, Migut.G00746,
Migut.G00764, Migut.G00827, Migut.G00859, Migut.G00860, Migut.G00883, Migut.G00926, Migut.G00958, Migut.G01096, Migut.G01133, Migut.G01190, Migut.G01248, Migut.G01264, Migut.G01284, Migut.G01300, Migut.G01304, Migut.G01306, Migut.G01327, Migut.G01332, Migut.G01335, Migut.H00012, Migut.H00057, Migut.H00092, Migut.H00093, Migut.H00095, Migut.H00137,
Migut.H00152, Migut.H00178, Migut.H00179, Migut.H00196, Migut.H00218, Migut.H00246, Migut.H00261, Migut.H00306, Migut.H00336, Migut.H00352, Migut.H00366, Migut.H00395, Migut.H00406, Migut.H00441, Migut.H00453, Migut.H00455, Migut.H00500, Migut.H00595, Migut.H00622, Migut.H00630, Migut.H00661, Migut.H00674, Migut.H00678, Migut.H00805, Migut.H00820,
Migut.H00900, Migut.H00906, Migut.H01048, Migut.H01060, Migut.H01132, Migut.H01147, Migut.H01171, Migut.H01216, Migut.H01217, Migut.H01219, Migut.H01231, Migut.H01248, Migut.H01274, Migut.H01285, Migut.H01316, Migut.H01372, Migut.H01423, Migut.H01459, Migut.H01470, Migut.H01472, Migut.H01491, Migut.H01516, Migut.H01530, Migut.H01534, Migut.H01535,
Migut.H01556, Migut.H01558, Migut.H01584, Migut.H01593, Migut.H01613, Migut.H01641, Migut.H01656, Migut.H01669, Migut.H01687, Migut.H01691, Migut.H01709, Migut.H01718, Migut.H01749, Migut.H01768, Migut.H01770, Migut.H01777, Migut.H01785, Migut.H01794, Migut.H01822, Migut.H01830, Migut.H01840, Migut.H01848, Migut.H01861, Migut.H01865, Migut.H01909,
Migut.H01932, Migut.H01993, Migut.H02066, Migut.H02079, Migut.H02086, Migut.H02109, Migut.H02172, Migut.H02214, Migut.H02260, Migut.H02282, Migut.H02348, Migut.H02375, Migut.H02397, Migut.H02412, Migut.H02452, Migut.H02475, Migut.H02492, Migut.H02499, Migut.I00050, Migut.I00070, Migut.I00087, Migut.I00102, Migut.I00109, Migut.I00117, Migut.I00124,
Migut.I00125, Migut.I00212, Migut.I00308, Migut.I00338, Migut.I00355, Migut.I00368, Migut.I00390, Migut.I00436, Migut.I00438, Migut.I00449, Migut.I00461, Migut.I00474, Migut.I00476, Migut.I00534, Migut.I00543, Migut.I00554, Migut.I00565, Migut.I00616, Migut.I00620, Migut.I00629, Migut.I00634, Migut.I00644, Migut.I00659, Migut.I00700, Migut.I00714,
Migut.I00745, Migut.I00790, Migut.I00791, Migut.I00801, Migut.I00810, Migut.I00816, Migut.I00840, Migut.I00852, Migut.I00855, Migut.I00886, Migut.I00889, Migut.I00899, Migut.I00922, Migut.I00939, Migut.I00944, Migut.I00945, Migut.I00976, Migut.I00982, Migut.I00986, Migut.I01003, Migut.I01008, Migut.I01076, Migut.I01099, Migut.I01102, Migut.I01123,
Migut.I01152, Migut.J00089, Migut.J00103, Migut.J00133, Migut.J00168, Migut.J00172, Migut.J00182, Migut.J00200, Migut.J00208, Migut.J00219, Migut.J00235, Migut.J00244, Migut.J00254, Migut.J00290, Migut.J00314, Migut.J00328, Migut.J00371, Migut.J00404, Migut.J00484, Migut.J00490, Migut.J00512, Migut.J00513, Migut.J00543, Migut.J00544, Migut.J00670,
Migut.J00671, Migut.J00695, Migut.J00708, Migut.J00715, Migut.J00746, Migut.J00757, Migut.J00776, Migut.J00816, Migut.J00858, Migut.J00865, Migut.J00945, Migut.J00948, Migut.J01009, Migut.J01024, Migut.J01037, Migut.J01167, Migut.J01195, Migut.J01201, Migut.J01283, Migut.J01293, Migut.J01294, Migut.J01313, Migut.J01321, Migut.J01342, Migut.J01343,
Migut.J01381, Migut.J01402, Migut.J01420, Migut.J01424, Migut.J01440, Migut.J01454, Migut.J01504, Migut.J01559, Migut.J01585, Migut.J01588, Migut.J01640, Migut.J01712, Migut.J01751, Migut.J01761, Migut.J01787, Migut.J01824, Migut.J01829, Migut.J01849, Migut.J01887, Migut.J01888, Migut.K00077, Migut.K00093, Migut.K00108, Migut.K00113, Migut.K00170,
Migut.K00171, Migut.K00187, Migut.K00219, Migut.K00227, Migut.K00268, Migut.K00301, Migut.K00311, Migut.K00317, Migut.K00354, Migut.K00387, Migut.K00421, Migut.K00428, Migut.K00434, Migut.K00464, Migut.K00487, Migut.K00501, Migut.K00522, Migut.K00525, Migut.K00535, Migut.K00538, Migut.K00570, Migut.K00662, Migut.K00663, Migut.K00690, Migut.K00708,
Migut.K00775, Migut.K00867, Migut.K00870, Migut.K00878, Migut.K00899, Migut.K00925, Migut.K00961, Migut.K00976, Migut.K01015, Migut.K01020, Migut.K01037, Migut.K01065, Migut.K01110, Migut.K01234, Migut.K01265, Migut.K01315, Migut.K01324, Migut.K01351, Migut.K01355, Migut.K01356, Migut.K01362, Migut.K01381, Migut.K01404, Migut.K01442, Migut.K01458,
Migut.L00126, Migut.L00129, Migut.L00133, Migut.L00141, Migut.L00142, Migut.L00183, Migut.L00189, Migut.L00201, Migut.L00223, Migut.L00284, Migut.L00297, Migut.L00316, Migut.L00330, Migut.L00337, Migut.L00340, Migut.L00362, Migut.L00367, Migut.L00399, Migut.L00455, Migut.L00541, Migut.L00550, Migut.L00553, Migut.L00557, Migut.L00613, Migut.L00692,
Migut.L00757, Migut.L00802, Migut.L00936, Migut.L00946, Migut.L00953, Migut.L00955, Migut.L01115, Migut.L01138, Migut.L01151, Migut.L01173, Migut.L01181, Migut.L01214, Migut.L01240, Migut.L01287, Migut.L01292, Migut.L01375, Migut.L01387, Migut.L01396, Migut.L01494, Migut.L01500, Migut.L01521, Migut.L01537, Migut.L01552, Migut.L01595, Migut.L01628,
Migut.L01630, Migut.L01750, Migut.L01753, Migut.L01763, Migut.L01774, Migut.L01827, Migut.L01849, Migut.L01884, Migut.L01888, Migut.L01936, Migut.L01956, Migut.L01963, Migut.L02010, Migut.M00042, Migut.M00048, Migut.M00049, Migut.M00051, Migut.M00073, Migut.M00081, Migut.M00091, Migut.M00100, Migut.M00194, Migut.M00224, Migut.M00252, Migut.M00266,
Migut.M00322, Migut.M00361, Migut.M00365, Migut.M00384, Migut.M00396, Migut.M00411, Migut.M00417, Migut.M00457, Migut.M00473, Migut.M00712, Migut.M00756, Migut.M00766, Migut.M00820, Migut.M00880, Migut.M00906, Migut.M00969, Migut.M00990, Migut.M01013, Migut.M01047, Migut.M01048, Migut.M01070, Migut.M01084, Migut.M01095, Migut.M01124, Migut.M01167,
Migut.M01179, Migut.M01209, Migut.M01233, Migut.M01252, Migut.M01254, Migut.M01279, Migut.M01360, Migut.M01364, Migut.M01367, Migut.M01398, Migut.M01434, Migut.M01466, Migut.M01472, Migut.M01504, Migut.M01550, Migut.M01581, Migut.M01605, Migut.M01699, Migut.M01738, Migut.M01753, Migut.M01770, Migut.M01773, Migut.M01780, Migut.M01844, Migut.M01850,
Migut.M01914, Migut.M01948, Migut.N00038, Migut.N00063, Migut.N00087, Migut.N00113, Migut.N00130, Migut.N00177, Migut.N00183, Migut.N00232, Migut.N00294, Migut.N00300, Migut.N00345, Migut.N00352, Migut.N00359, Migut.N00394, Migut.N00395, Migut.N00405, Migut.N00429, Migut.N00467, Migut.N00477, Migut.N00521, Migut.N00537, Migut.N00545, Migut.N00564,
Migut.N00568, Migut.N00576, Migut.N00581, Migut.N00582, Migut.N00583, Migut.N00584, Migut.N00592, Migut.N00593, Migut.N00594, Migut.N00705, Migut.N00713, Migut.N00714, Migut.N00727, Migut.N00737, Migut.N00773, Migut.N00803, Migut.N00811, Migut.N00814, Migut.N00842, Migut.N00888, Migut.N00909, Migut.N00944, Migut.N00982, Migut.N00987, Migut.N01008,
Migut.N01026, Migut.N01046, Migut.N01052, Migut.N01077, Migut.N01111, Migut.N01129, Migut.N01171, Migut.N01173, Migut.N01178, Migut.N01194, Migut.N01207, Migut.N01215, Migut.N01217, Migut.N01226, Migut.N01332, Migut.N01334, Migut.N01448, Migut.N01475, Migut.N01480, Migut.N01485, Migut.N01549, Migut.N01569, Migut.N01588, Migut.N01592, Migut.N01613,
Migut.N01623, Migut.N01630, Migut.N01651, Migut.N01702, Migut.N01749, Migut.N01801, Migut.N01809, Migut.N01810, Migut.N01816, Migut.N01832, Migut.N01842, Migut.N01868, Migut.N01869, Migut.N01884, Migut.N01908, Migut.N01927, Migut.N02011, Migut.N02197, Migut.N02199, Migut.N02211, Migut.N02263, Migut.N02281, Migut.N02289, Migut.N02290, Migut.N02308,
Migut.N02318, Migut.N02375, Migut.N02389, Migut.N02515, Migut.N02521, Migut.N02561, Migut.N02627, Migut.N02643, Migut.N02646, Migut.N02648, Migut.N02711, Migut.N02712, Migut.N02715, Migut.N02748, Migut.N02774, Migut.N02776, Migut.N02786, Migut.N02798, Migut.N02810, Migut.N02857, Migut.N02863, Migut.N02884, Migut.N02968, Migut.N02974, Migut.N03051,
Migut.N03109, Migut.N03152, Migut.N03202, Migut.N03213, Migut.N03237, Migut.N03283, Migut.N03294, Migut.N03365, Migut.N03366, Migut.O00111, Migut.O00160, Migut.O00170, Migut.O00259, Migut.O00305, Migut.O00329, Migut.O00340, Migut.O00350, Migut.O00406, Migut.O00474, Migut.O00480, Migut.O00563, Migut.O00590, Migut.O00635, Migut.O00659, Migut.O00690,
Migut.O00692, Migut.O00708, Migut.O00769, Migut.O00943, Migut.O00945
